Organism: Sphingopyxis alaskensis RB2256. Proteins placed by automatic annotation (unreviewed entries).

Sub-pathway: 7,8-diaminononanoate from 8-amino-7-oxononanoate (SAM route)
Step 1 of 1: adenosylmethionine--8-amino-7-oxononanoate transaminase (EC 2.6.1.62). Genes: bioA (Sala_1475, Q1GT34)
  (8S)-8-amino-7-oxononanoate + S-adenosyl-L-methionine = S-adenosyl-4-methylsulfanyl-2-oxobutanoate + (7R,8S)-7,8-diammoniononanoate [RHEA:16861]

Pathway: biotin biosynthesis (cofactor biosynthesis) in Sphingopyxis alaskensis RB2256.
